Membrane bioenergetics in Bacillus alkalitelluris 10368
Subsystem of EMBL GEMs Bacillus alkalitelluris 10368, a genome-scale metabolic model of Bacillus alkalitelluris 10368. It holds 4 reactions and 4 genes.
The model file names no subsystems; reactions are grouped by the subsystem or pathway that their identifiers have in BiGG, VMH, KEGG or MetaCyc, so a group may be only a fragment of its pathway.

1. FMN reductase  NADPH dependent
   FMN + H+ + Nicotinamide adenine dinucleotide phosphate - reduced -> Nicotinamide adenine dinucleotide phosphate + Flavin mononucleotide reduced  (cytosol)
   Genes: WP_088075882.1

2. Menauinol oxidase  72 protons
   4 H+ [cytosol] + 0.5 O2 [cytosol] + Menaquinol 7 [cytosol] -> H2O [cytosol] + 4 H+ [extracellular space] + Menaquinone 7 [cytosol]

3. NADH dehydrogenase  Menaquinone 7  no proton
   H+ + Nicotinamide adenine dinucleotide - reduced + Menaquinone 7 -> Nicotinamide adenine dinucleotide + Menaquinol 7  (cytosol)
   Genes: WP_088073191.1 or WP_088076362.1 or WP_088076369.1

4. Nitrate reductase
   2 H+ [cytosol] + Nitrate [cytosol] + Menaquinol 7 [cytosol] -> H2O [cytosol] + Nitrite [cytosol] + 2 H+ [extracellular space] + Menaquinone 7 [cytosol]